Pathway: Phenylalanine metabolism - Pandoraea sputorum
KEGG pathway pspu00360
Organism: Pandoraea sputorum (Prokaryotes > Bacteria > Betaproteobacteria > Pandoraea)
Derived from the reference map by orthology, which does not show that the pathway is active here.
Only part of this genome's gene assignments is listed here.
Class: Metabolism > Amino acid metabolism

Phenylacetate degradation, phenylaxetate => acetyl-CoA/succinyl-CoA (module M00878, partly present)
Step 1: Phenylacetic acid => Phenylacetyl-CoA. ATP + Phenylacetic acid + CoA <=> AMP + Diphosphate + Phenylacetyl-CoA (R02539, EC 6.2.1.30). Catalysed by phenylacetate-CoA ligase: NA29_01510.
Step 2: Phenylacetyl-CoA => 2-(1,2-Epoxy-1,2-dihydrophenyl)acetyl-CoA. Phenylacetyl-CoA + Oxygen + NADPH + H+ <=> 2-(1,2-Epoxy-1,2-dihydrophenyl)acetyl-CoA + H2O + NADP+ (R09838, EC 1.14.13.149). Catalysed by ring-1,2-phenylacetyl-CoA epoxidase subunit PaaA: NA29_03055; ring-1,2-phenylacetyl-CoA epoxidase subunit PaaB: NA29_03060; ring-1,2-phenylacetyl-CoA epoxidase subunit PaaC: NA29_03065; ring-1,2-phenylacetyl-CoA epoxidase subunit PaaD: NA29_03070; ring-1,2-phenylacetyl-CoA epoxidase subunit PaaE: NA29_03075.
Step 3: 2-(1,2-Epoxy-1,2-dihydrophenyl)acetyl-CoA <=> 2-Oxepin-2(3H)-ylideneacetyl-CoA (R09837, EC 5.3.3.18). Catalysed by 2-(1,2-epoxy-1,2-dihydrophenyl)acetyl-CoA isomerase: NA29_01500.
Step 4: 2-Oxepin-2(3H)-ylideneacetyl-CoA => 3-Oxo-5,6-dehydrosuberyl-CoA semialdehyde. Reaction R09836.
Step 5: 3-Oxo-5,6-dehydrosuberyl-CoA semialdehyde => 3-Oxo-5,6-dehydrosuberyl-CoA. Reaction R09820.
Step 6: 3-Oxo-5,6-dehydrosuberyl-CoA => 5-Carboxy-2-pentenoyl-CoA. 3-Oxo-5,6-dehydrosuberyl-CoA + CoA <=> 5-Carboxy-2-pentenoyl-CoA + Acetyl-CoA (R09839, EC 2.3.1.223). Catalysed by 2-(1,2-epoxy-1,2-dihydrophenyl)acetyl-CoA isomerase: NA29_01500.
Step 7: 5-Carboxy-2-pentenoyl-CoA => (3S)-3-Hydroxyadipyl-CoA. 5-Carboxy-2-pentenoyl-CoA + H2O <=> (3S)-3-Hydroxyadipyl-CoA (R06942, EC 4.2.1.17). Catalysed by enoyl-CoA hydratase: NA29_01485.
Step 8: (3S)-3-Hydroxyadipyl-CoA => 3-Oxoadipyl-CoA. (3S)-3-Hydroxyadipyl-CoA + NAD+ <=> 3-Oxoadipyl-CoA + NADH + H+ (R06941, EC 1.1.1.157). Catalysed by 3-hydroxybutyryl-CoA dehydrogenase: NA29_06170, NA29_19080.
Step 9: 3-Oxoadipyl-CoA => Succinyl-CoA. Reaction R00829.

Trans-cinnamate degradation, trans-cinnamate => acetyl-CoA (module M00545, partly present)
Step 1: trans-Cinnamate => cis-3-(3-Carboxyethenyl)-3,5-cyclohexadiene-1,2-diol. trans-Cinnamate + Oxygen + NADH + H+ <=> cis-3-(3-Carboxyethenyl)-3,5-cyclohexadiene-1,2-diol + NAD+ (R06783, EC 1.14.12.19). Catalysed by 3-phenylpropionate/trans-cinnamate dioxygenase ferredoxin reductase component: NA29_13010, NA29_14990; 3-phenylpropionate/trans-cinnamate dioxygenase ferredoxin component: NA29_13005.
Step 2: cis-3-(3-Carboxyethenyl)-3,5-cyclohexadiene-1,2-diol => trans-2,3-Dihydroxycinnamate. Reaction R06785.
Step 3: From the substrate of step 1: trans-Cinnamate => trans-3-Hydroxycinnamate. Reaction R06781.
Step 4: trans-3-Hydroxycinnamate => trans-2,3-Dihydroxycinnamate. Reaction R06787.
Step 5: trans-2,3-Dihydroxycinnamate => 2-Hydroxy-6-ketononatrienedioate. trans-2,3-Dihydroxycinnamate + Oxygen <=> 2-Hydroxy-6-ketononatrienedioate (R06788, EC 1.13.11.16). Catalysed by 2,3-dihydroxyphenylpropionate 1,2-dioxygenase: mhpB (NA29_07815).
Step 6: 2-Hydroxy-6-ketononatrienedioate => 2-Hydroxy-2,4-pentadienoate. Reaction R06789.
Step 7: 2-Hydroxy-2,4-pentadienoate => 4-Hydroxy-2-oxopentanoate. 2-Hydroxy-2,4-pentadienoate + H2O <=> 4-Hydroxy-2-oxopentanoate (R02601, EC 4.2.1.80). Catalysed by 2-keto-4-pentenoate hydratase: NA29_07820, NA29_20525, NA29_22525.
Step 8: 4-Hydroxy-2-oxopentanoate => Acetaldehyde. Acetaldehyde + Pyruvate <=> 4-Hydroxy-2-oxopentanoate (R00750, EC 4.1.3.39). Catalysed by 4-hydroxy 2-oxovalerate aldolase: NA29_20920.
Step 9: Acetaldehyde <=> Acetyl-CoA. Acetaldehyde + CoA + NAD+ <=> Acetyl-CoA + NADH + H+ (R00228, EC 1.2.1.10). Catalysed by acetaldehyde dehydrogenase: NA29_20925.

Further reactions
  3-(2,3-Dihydroxyphenyl)propanoate => 2-Hydroxy-6-oxonona-2,4-diene-1,9-dioate. 3-(2,3-Dihydroxyphenyl)propanoate + Oxygen <=> 2-Hydroxy-6-oxonona-2,4-diene-1,9-dioate (R04376, EC 1.13.11.16). Catalysed by 2,3-dihydroxyphenylpropionate 1,2-dioxygenase: mhpB.
  Phenylpropanoate => cis-3-(Carboxy-ethyl)-3,5-cyclo-hexadiene-1,2-diol. Phenylpropanoate + Oxygen + NADH + H+ <=> cis-3-(Carboxy-ethyl)-3,5-cyclo-hexadiene-1,2-diol + NAD+ (R06782, EC 1.14.12.19). Catalysed by 3-phenylpropionate/trans-cinnamate dioxygenase ferredoxin reductase component: NA29_13010, NA29_14990; 3-phenylpropionate/trans-cinnamate dioxygenase ferredoxin component: NA29_13005.
  Phenylacetyl-CoA => Phenylacetic acid. Phenylacetyl-CoA + H2O <=> Phenylacetic acid + CoA (R09840, EC 3.1.2.-). Catalysed by acyl-CoA thioesterase: NA29_01505.
  Phenylpyruvate <=> L-Phenylalanine. L-Phenylalanine + 2-Oxoglutarate <=> Phenylpyruvate + L-Glutamate (R00694, EC 2.6.1.57). Catalysed by aromatic-amino-acid transaminase: NA29_02860, NA29_07975.
  D-Phenylalanine => Phenylpyruvate. D-Phenylalanine + H2O + Quinone <=> Phenylpyruvate + Ammonia + Hydroquinone (R01374, EC 1.4.5.1). Catalysed by D-amino-acid dehydrogenase: NA29_11180, NA29_14590, NA29_19905.
  Phenylpyruvate => 2-Hydroxyphenylacetate. Phenylpyruvate + Oxygen <=> 2-Hydroxyphenylacetate + CO2 (R01372, EC 1.13.11.27). Catalysed by 4-hydroxyphenylpyruvate dioxygenase: NA29_07985.
  D-Phenylalanine <=> Phenylpyruvate. D-Phenylalanine + 2-Oxoglutarate <=> Phenylpyruvate + D-Glutamate (R01582, EC 2.6.1.21). Catalysed by D-alanine transaminase: NA29_06580.
  2-Phenylacetamide => Phenylacetic acid. 2-Phenylacetamide + H2O <=> Phenylacetic acid + Ammonia (R02540, EC 3.5.1.4). Catalysed by amidase: NA29_08535, amiE (NA29_12985), NA29_15270.
  Phenethylamine <=> Phenylacetaldehyde. Phenethylamine + Oxygen + H2O <=> Phenylacetaldehyde + Ammonia + Hydrogen peroxide (R02613, EC 1.4.3.4). Catalysed by monoamine oxidase: NA29_21510.
  L-Phenylalanine => L-Tyrosine. Tetrahydrobiopterin + L-Phenylalanine + Oxygen <=> Dihydrobiopterin + L-Tyrosine + H2O (R01795, EC 1.14.16.1). Catalysed by phenylalanine-4-hydroxylase: NA29_04205.
